Lipoprotein biosynthesis (signal peptide cleavage) in Rubrivivax rivuli

Class: Protein modification. Proteins placed by automatic annotation (unreviewed entries).

Other members. Genes: lspA (EOE66_09945, A0A437RIR4)
